Atrazine degradation - Xanthomonas citri subsp. citri 306
KEGG pathway xac00791
Organism: Xanthomonas citri subsp. citri 306 (Prokaryotes > Bacteria > other Gammaproteobacteria > Xanthomonas)
Projected from a reference pathway through KEGG orthologs, so not all of it need apply to this organism.
Class: Metabolism > Xenobiotics biodegradation and metabolism

## Reactions
* Urea => Urea-1-carboxylate. ATP + Urea + HCO3- <=> ADP + Orthophosphate + Urea-1-carboxylate (R00774, EC 6.3.4.6). Catalysed by urea/guanidine carboxylase: uahA (XAC4326).
* Urea-1-carboxylate => CO2. Urea-1-carboxylate + H2O <=> 2 CO2 + 2 Ammonia (R00005, EC 3.5.1.54). Catalysed by allophanate hydrolase: uahA (XAC4327).
* ATP + Guanidine + HCO3- <=> ADP + Orthophosphate + Carboxyguanidine (R13626, EC 6.3.4.26). Catalysed by urea/guanidine carboxylase: uahA.
